Siroheme biosynthesis in Actinosynnema mirum DSM 43827

Class: Porphyrin-containing compound metabolism. Proteins placed by automatic annotation (unreviewed entries).

Sub-pathway: sirohydrochlorin from precorrin-2
Step 1 of 1: precorrin-2 dehydrogenase (EC 1.3.1.76). Genes: Amir_5854 (C6WDM7)
  precorrin-2 + NAD(+) = sirohydrochlorin + NADH + 2 H(+) [RHEA:15613]
